UDP-N-acetyl-alpha-D-glucosamine biosynthesis in Temnothorax longispinosus

Class: Nucleotide-sugar biosynthesis. Proteins placed by automatic annotation (unreviewed entries).

Sub-pathway: N-acetyl-alpha-D-glucosamine 1-phosphate from alpha-D-glucosamine 6-phosphate (route I)
Step 1 of 2: glucosamine-phosphate N-acetyltransferase (EC 2.3.1.4). Genes: DBV15_07139 (A0A4V3SCE6)
  D-glucosamine 6-phosphate + acetyl-CoA = N-acetyl-D-glucosamine 6-phosphate + CoA + H(+) [RHEA:10292]
Step 2 of 2: phosphoacetylglucosamine mutase (EC 5.4.2.3). Genes: DBV15_11435 (A0A4S2KMZ6)
  N-acetyl-alpha-D-glucosamine 1-phosphate = N-acetyl-D-glucosamine 6-phosphate [RHEA:23804]

Sub-pathway: alpha-D-glucosamine 6-phosphate from D-fructose 6-phosphate
Step 1 of 1: glutamine--fructose-6-phosphate transaminase (isomerizing) (EC 2.6.1.16). Genes: DBV15_05885 (A0A4S2KUB2)
  D-fructose 6-phosphate + L-glutamine = D-glucosamine 6-phosphate + L-glutamate [RHEA:13237]
